L-methionine biosynthesis via salvage pathway in Psychromicrobium lacuslunae

Class: Amino-acid biosynthesis. Proteins placed by automatic annotation (unreviewed entries).

Sub-pathway: S-methyl-5-thio-alpha-D-ribose 1-phosphate from S-methyl-5'-thioadenosine (phosphorylase route)
Step 1 of 1: S-methyl-5'-thioadenosine phosphorylase (EC 2.4.2.28). Genes: mtnP (UM93_01675, A0A0D4BWS6)
  S-methyl-5'-thioadenosine + phosphate = 5-(methylsulfanyl)-alpha-D-ribose 1-phosphate + adenine [RHEA:11852]
